A KEGG organism pathway
Organism: Streptococcus mutans NN2025 (serotype c) (Prokaryotes > Bacteria > Bacilli > Streptococcus)
Derived from the reference map by orthology, which does not show that the pathway is active here.

[Reactions]
  L-Tyrosine <=> 3-(4-Hydroxyphenyl)pyruvate. L-Tyrosine + 2-Oxoglutarate <=> 3-(4-Hydroxyphenyl)pyruvate + L-Glutamate (R00734, EC 2.6.1.9). Catalysed by histidinol-phosphate aminotransferase: hisC (SmuNN2025_0782).
  Prephenate => 3-(4-Hydroxyphenyl)pyruvate. Prephenate + NAD+ <=> 3-(4-Hydroxyphenyl)pyruvate + CO2 + NADH + H+ (R01728, EC 1.3.1.12). Catalysed by prephenate dehydrogenase: SmuNN2025_1225.

The pathway described above: Novobiocin biosynthesis - Streptococcus mutans NN2025 (serotype c)
KEGG pathway smc00401
Class: Metabolism > Biosynthesis of other secondary metabolites
